One subsystem of EMBL GEMs Immundisolibacter cernigliae TR3 2, a genome-scale metabolic model of Immundisolibacter cernigliae TR3 2: 18 reactions and 15 genes.
The model file names no subsystems; reactions are grouped by the subsystem or pathway that their identifiers have in BiGG, VMH, KEGG or MetaCyc, so a group may be only a fragment of its pathway.

- Acetyl-CoA + L-Homoserine <-> CoA + O Acetyl L homoserine in the cytosol. Homoserine O trans acetylase (EC 2.3.1.31), encoded by WP_068802647.1 or (WP_083214694.1 and WP_083214999.1).
- Hydrogen sulfide + O Acetyl L homoserine -> Acetate + H+ + L-Homocysteine in the cytosol. O acetylhomoserine  thiol  lyase (EC 2.5.1.49), encoded by WP_068802647.1 or WP_068805895.1 or WP_068806372.1.
- S-Adenosyl-L-homocysteine + H2O <-> Adenosine + L-Homocysteine in the cytosol. Adenosylhomocysteinase (EC 3.3.1.1), encoded by WP_068805814.1.
- 5-Methyltetrahydrofolate + L-Homocysteine -> H+ + L-Methionine + 5,6,7,8-Tetrahydrofolate in the cytosol. Methionine synthase (EC 2.1.1.13), encoded by WP_068808502.1.
- ATP + H2O + L-Methionine -> S-Adenosyl-L-methionine + Phosphate + Diphosphate in the cytosol. Methionine adenosyltransferase (EC 2.5.1.6), encoded by WP_043105800.1 or WP_068804949.1 or WP_075968151.1.
- S-Adenosyl-L-methionine + Cytosine <-> S-Adenosyl-L-homocysteine + H+ + 5-Methylcytosine in the cytosol. Cytosine 5 methyltransferase (EC 2.1.1.37), no gene assigned.
- Hydrogen peroxide + L-Methionine -> H2O + L-Methionine Sulfoxide in the cytosol. Methionine oxidation (spontaneous), spontaneous (no gene).
- L-Methionine Sulfoxide + Reduced thioredoxin -> H2O + L-Methionine + Oxidized thioredoxin in the cytosol. L-methionine-S-oxide reductase (EC 1.8.4.14), encoded by (WP_068803211.1 and WP_068804340.1) or (WP_068803235.1 and WP_068804340.1) or (WP_068804340.1 and WP_068806441.1).
- Hydrogen peroxide + L-Methionine -> H2O + L-methionine-R-sulfoxide in the cytosol. Methionine oxidation 2 (spontaneous), spontaneous (no gene).
- L-methionine-R-sulfoxide + Reduced thioredoxin -> H2O + L-Methionine + Oxidized thioredoxin in the cytosol. L-methionine-R-sulfoxide reductase (EC 1.8.4.14), encoded by WP_068804219.1 or (WP_068803211.1 and WP_068804219.1) or (WP_068803235.1 and WP_068804219.1) or (WP_068804219.1 and WP_068806441.1).
- 5-Methyltetrahydrofolate + L-Homocysteine -> L-Methionine + 5,6,7,8-Tetrahydrofolate in the cytosol. METS (EC 2.1.1.13), encoded by WP_068808502.1.
- L-Cysteine + O Acetyl L homoserine -> Acetate + L-Cystathionine + H+ in the cytosol. Metb1 (EC 2.5.1.48), encoded by WP_068806372.1.
- L-Cystathionine + H2O -> 2-Oxobutanoate + L-Cysteine + Ammonium in the cytosol. Cystathionine g lyase (EC 4.4.1.1), encoded by WP_068806372.1.
- L-Cysteine + O-Succinyl-L-homoserine -> L-Cystathionine + H+ + Succinate in the cytosol. O-succinylhomoserine lyase (L-cysteine) (EC 2.5.1.48), encoded by WP_068802647.1 or WP_068806372.1.
- L-Cystathionine + H2O -> L-Homocysteine + Ammonium + Pyruvate in the cytosol. Cystathionine b-lyase (EC 4.4.1.8), encoded by WP_068802647.1 or WP_068806372.1.
- L-Homoserine + Succinyl-CoA -> CoA + O-Succinyl-L-homoserine in the cytosol. Homoserine O-succinyltransferase (EC 2.3.1.46), no gene assigned.
- Hydrogen sulfide + O-Succinyl-L-homoserine -> H+ + L-Homocysteine + Succinate in the cytosol. O-succinylhomoserine lyase (H2S) (EC 2.5.1.48), encoded by WP_068802647.1 or WP_068806372.1.
- H2O + O-Succinyl-L-homoserine -> 2-Oxobutanoate + H+ + Ammonium + Succinate in the cytosol. O succinylhomoserine lyase  elimination   reversible (EC 4.2.99.9), encoded by WP_068806372.1.

Subsystem: Methionine Metabolism